EMBL GEMs Thermus amyloliquefaciens YIM 77409: Exchange and demand reactions
Organism: Thermus amyloliquefaciens YIM 77409
88 reactions.

Boundary reactions, extracellular space, both ways: D-Glucose; H2O; Meso-2,6-Diaminoheptanedioate; H+; 3'-AMP; 3'-cmp; 3'-GMP; 3'-UMP; 4-Aminobenzoate; L-Alanine; 4-Hydroxy-L-threonine; Chloride; Dextrin; Acetaldehyde; Phosphate; Ammonium; L-Asparagine; D-Alanine; Glycine; L-Arginine; Cys-Gly; Maltose; Maltotriose; Fe3+; L-Lysine; L-Phenylalanine; Potassium; Benzoate; Calcium; Cellulose (n=4 repeating units); Citrate; Magnesium; Mn2+; Co2+; Zinc; Succinate; CO2; Cu2+; Cu+; O2; Decanoate (n-C10:0); Deoxycytidine; D-Lactate; Deoxyribose; D-Serine; Celluose (n=500 repeating units, beta-1,4 glc); Octadecenoate (n-C18:1); Fe2+; Enterochelin; Fe-enterobactin; D-Galactose; D-Gluconate; D-Glucuronate; Beta-1,3/1,4-glucan (Barley, n=1500, Glc beta1->3,4 Glc); Beta-1,3/1,4-glucan (Barley, n=6, Glc beta1->3,4 Glc); Beta-1,3/1,4-glucan (Barley, n=4, Glc beta1->3,4 Glc); Glycerol 3-phosphate; Hydrogen sulfide; 4-Hydroxyphenylacetate; Indole 3 acetaldehyde; Lactose; L-Lactate; Maltotetraose; D-Mannose 1-phosphate; Mannotetraose; Melibiose; Molybdate; Nitrite; Nitrate; Octanoate (n-C8:0); Phenylacetic acid; Phthiocerol dimycocerosate A (Mtb); Propionate (n-C3:0); Pyruvate; Sulfate; Raffinose; Spermidine; Urea; D-Sorbitol; Uracil; Vanillate.

Boundary reactions, cytosol, leaves the system: P-Cresol; 4-Hydroxy-benzyl alcohol; 5'-deoxyribose; Bis-molybdopterin guanine dinucleotide; Heme O; (2R,4S)-2-methyl-2,3,3,4-tetrahydroxytetrahydrofuran; Siroheme.